7-cyano-7-deazaguanine biosynthesis in Pseudotamlana haliotis

Class: Purine metabolism. Proteins placed by automatic annotation (unreviewed entries).

Member: 6-carboxytetrahydropterin synthase (EC 4.1.2.50). Genes: F6U93_13270 (A0A6N6MC90), F6U93_07545 (A0A6N6MJ90)
  7,8-dihydroneopterin 3'-triphosphate + H2O = 6-carboxy-5,6,7,8-tetrahydropterin + triphosphate + acetaldehyde + 2 H(+) [RHEA:27966]
Member: 7-carboxy-7-deazaguanine synthase (EC 4.3.99.3). Genes: queE (F6U93_10270, A0A6N6MDZ0)
  6-carboxy-5,6,7,8-tetrahydropterin + H(+) = 7-carboxy-7-carbaguanine + NH4(+) [RHEA:27974]
